Organism: Lepidothrix coronata. Proteins placed by automatic annotation (unreviewed entries).

Member: sphingomyelin phosphodiesterase (EC 3.1.4.12). Genes: SMPD3 (A0A6J0I079)
  a sphingomyelin + H2O = phosphocholine + an N-acylsphing-4-enine + H(+) [RHEA:19253]
  an N-(acyl)-sphingosylphosphocholine + H2O = an N-acyl-sphingoid base + phosphocholine + H(+) [RHEA:45300]
  1-O-octadecyl-sn-glycero-3-phosphocholine + H2O = 1-O-octadecyl-sn-glycerol + phosphocholine + H(+) [RHEA:39923]
  a sphingosylphosphocholine + H2O = a sphingoid base + phosphocholine + H(+) [RHEA:45296]
  1-hexadecanoyl-sn-glycero-3-phosphocholine + H2O = 1-hexadecanoyl-sn-glycerol + phosphocholine + H(+) [RHEA:41119]
  N-(hexadecanoyl)-sphing-4-enine-1-phosphocholine + H2O = N-hexadecanoylsphing-4-enine + phosphocholine + H(+) [RHEA:45644]
  N-(15Z-tetracosenoyl)sphing-4-enine-1-phosphocholine + H2O = N-(15Z-tetracosenoyl)-sphing-4-enine + phosphocholine + H(+) [RHEA:45320]
  N-(tetracosanoyl)-sphing-4-enine-1-phosphocholine + H2O = N-tetracosanoyl-sphing-4-enine + phosphocholine + H(+) [RHEA:45324]
Member: ceramidase (EC 3.5.1.23). Genes: ACER2 (A0A6J0GI51), ACER3 (A0A6J0IG92), ACER1 (A0A6J0IYW8)
  an N-acylsphing-4-enine + H2O = sphing-4-enine + a fatty acid [RHEA:20856]
  N-(9Z-octadecenoyl)-sphing-4-enine + H2O = sphing-4-enine + (9Z)-octadecenoate [RHEA:41299]
  an N-acylsphinganine + H2O = sphinganine + a fatty acid [RHEA:33551]
Member. Genes: CERS3 (A0A6J0GEC5), LOC108506565 (A0A6J0IRJ6), LOC108506534 (A0A6J0ISR5), CERS5 (A0A6J0J5Z1), CERS2 (A0A6J0J8R5), CERS6 (A0A6J0J8S3)
  sphinganine + octadecanoyl-CoA = N-(octadecanoyl)-sphinganine + CoA + H(+) [RHEA:36547]
Member. Genes: UGCG (A0A6J0HD44)
  UDP-alpha-D-xylose + an N-acylsphing-4-enine = a beta-D-xylosyl-(1<->1')-N-acylsphing-4-enine + UDP + H(+) [RHEA:70243]
  N-(9Z-octadecenoyl)-sphing-4-enine + UDP-alpha-D-xylose = beta-D-xylosyl-(1<->1')-N-(9Z-octadecenoyl)-sphing-4-enine + UDP + H(+) [RHEA:70247]
Other members. Genes: SPTSSA (A0A6J0HPE9), SPTSSB (A0A6J0IJR5)

Pathway: sphingolipid metabolism (lipid metabolism) in Lepidothrix coronata.
